Naphthalene degradation - Candidatus Puniceispirillum marinum
KEGG pathway apb00626
Organism: Candidatus Puniceispirillum marinum (Prokaryotes > Bacteria > Alphaproteobacteria > Puniceispirillum)
Projected from a reference pathway through KEGG orthologs, so not all of it need apply to this organism.
Only part of this genome's gene assignments is listed here.
Class: Metabolism > Xenobiotics biodegradation and metabolism

## Reactions
  1-Hydroxymethylnaphthalene => 1-Naphthaldehyde. 1-Hydroxymethylnaphthalene + NAD+ <=> 1-Naphthaldehyde + NADH + H+ (R06917, EC 1.1.1.1). Catalysed by S-(hydroxymethyl)glutathione dehydrogenase / alcohol dehydrogenase: SAR116_2012.
  (2-Naphthyl)methanol => 2-Naphthaldehyde. (2-Naphthyl)methanol + NAD+ <=> 2-Naphthaldehyde + NADH + H+ (R06927, EC 1.1.1.1). Catalysed by S-(hydroxymethyl)glutathione dehydrogenase / alcohol dehydrogenase: SAR116_2012.
